Organism: Triticum turgidum
Source: MapMan bin assignment (PLAZA 5.0)

Genes assigned to this bin (2):
- TRITD7Bv1G077550
- TRITD7Av1G103490

MapMan bin: Coenzyme metabolism > tetrapyrrol biosynthesis > 5-aminolevulinic acid formation > glutamate-1-semialdehyde-2,1-aminomutase
Identifier: 7.12.1.4
Parent bin: Coenzyme metabolism > tetrapyrrol biosynthesis > 5-aminolevulinic acid formation
